Pyruvate fermentation in Rhodocyclus tenuis

Class: Fermentation. Proteins placed by automatic annotation (unreviewed entries).

Sub-pathway: formate from pyruvate
Step 1 of 1: formate C-acetyltransferase (EC 2.3.1.54). Genes: GGD90_003288 (A0A840GAK9)
  formate + acetyl-CoA = pyruvate + CoA [RHEA:11844]
